Glycolysis in Solimonas fluminis

Class: Carbohydrate degradation. Proteins placed by automatic annotation (unreviewed entries).

Sub-pathway: D-glyceraldehyde 3-phosphate and glycerone phosphate from D-glucose
Step 2 of 4: glucose-6-phosphate isomerase (EC 5.3.1.9). Genes: pgi (C3942_17795, A0A2S5TC98)
  alpha-D-glucose 6-phosphate = beta-D-fructose 6-phosphate [RHEA:11816]
Step 3 of 4: 6-phosphofructokinase (EC 2.7.1.11). Genes: pfkA (C3942_10365, A0A2S5TGG0)
  beta-D-fructose 6-phosphate + ATP = beta-D-fructose 1,6-bisphosphate + ADP + H(+) [RHEA:16109]
Step 4 of 4: fructose-bisphosphate aldolase (EC 4.1.2.13). Genes: C3942_19465 (A0A2S5TBF2)
  beta-D-fructose 1,6-bisphosphate = D-glyceraldehyde 3-phosphate + dihydroxyacetone phosphate [RHEA:14729]

Sub-pathway: D-glyceraldehyde 3-phosphate from glycerone phosphate
Step 1 of 1: triose-phosphate isomerase (EC 5.3.1.1). Genes: tpiA (C3942_15585, A0A2S5TD09)
  D-glyceraldehyde 3-phosphate = dihydroxyacetone phosphate [RHEA:18585]

Sub-pathway: pyruvate from D-glyceraldehyde 3-phosphate
Step 2 of 5: phosphoglycerate kinase (EC 2.7.2.3). Genes: pgk (C3942_10620, A0A2S5TG01)
  (2R)-3-phosphoglycerate + ATP = (2R)-3-phospho-glyceroyl phosphate + ADP [RHEA:14801]
Step 3 of 5: phosphoglycerate mutase (2,3-diphosphoglycerate-dependent) (EC 5.4.2.11); phosphoglycerate mutase (2,3-diphosphoglycerate-independent) (EC 5.4.2.12). Genes: gpmA (C3942_03410, A0A2S5TLW0)
  (2R)-2-phosphoglycerate = (2R)-3-phosphoglycerate [RHEA:15901]
Step 4 of 5: phosphopyruvate hydratase (EC 4.2.1.11). Genes: eno (C3942_19335, A0A2S5TB71)
  (2R)-2-phosphoglycerate = phosphoenolpyruvate + H2O [RHEA:10164]
Step 5 of 5: pyruvate kinase (EC 2.7.1.40). Genes: pyk (C3942_04105, A0A2S5TIP8)
  pyruvate + ATP = phosphoenolpyruvate + ADP + H(+) [RHEA:18157]
